Organism: Halomonas aestuarii. Proteins placed by automatic annotation (unreviewed entries).

Sub-pathway: adenosylcobalamin from cob(II)yrinate a,c-diamide
Step 2 of 7: corrinoid adenosyltransferase (EC 2.5.1.17). Genes: BOX17_03110 (A0A1J0VDC0)
  2 cob(II)yrinate a,c diamide + reduced [electron-transfer flavoprotein] + 2 ATP = 2 adenosylcob(III)yrinate a,c-diamide + 2 triphosphate + oxidized [electron-transfer flavoprotein] + 3 H(+) [RHEA:11528]
  2 cob(II)alamin + reduced [electron-transfer flavoprotein] + 2 ATP = 2 adenosylcob(III)alamin + 2 triphosphate + oxidized [electron-transfer flavoprotein] + 3 H(+) [RHEA:28671]

Pathway: adenosylcobalamin biosynthesis (cofactor biosynthesis) in Halomonas aestuarii.
